Carotenoid biosynthesis - Gordonia rubripertincta
KEGG pathway gru00906
Organism: Gordonia rubripertincta (Prokaryotes > Bacteria > Actinomycetota > Gordonia)
Derived from the reference map by orthology, which does not show that the pathway is active here.
Class: Metabolism > Metabolism of terpenoids and polyketides

## Lycopene biosynthesis, geranylgeranyl-PP => lycopene (module M00097, complete in this genome)
Step 1: Geranylgeranyl diphosphate => Prephytoene diphosphate. 2 Geranylgeranyl diphosphate <=> Diphosphate + Prephytoene diphosphate (R02065, EC 2.5.1.32). Catalysed by 15-cis-phytoene synthase: crtB (GCWB2_22480).
Step 2: Prephytoene diphosphate => 15-cis-Phytoene. Prephytoene diphosphate <=> Diphosphate + 15-cis-Phytoene (R04218, EC 2.5.1.32). Catalysed by 15-cis-phytoene synthase: crtB.
Step 3: 15-cis-Phytoene => 15,9'-dicis-Phytofluene. Reaction R09653. No gene is listed for this step.
Step 4: 15,9'-dicis-Phytofluene => 9,15,9'-tricis-zeta-Carotene. Reaction R09654. No gene is listed for this step.
Step 5: 9,15,9'-tricis-zeta-Carotene => 9,9'-dicis-zeta-Carotene. Reaction R09655. No gene is listed for this step.
Step 6: 9,9'-dicis-zeta-Carotene => 7,9,9'-tricis-Neurosporene. Reaction R09656. No gene is listed for this step.
Step 7: 7,9,9'-tricis-Neurosporene => 7,9,7',9'-tetracis-Lycopene. Reaction R09658. No gene is listed for this step.
Step 8: 7,9,7',9'-tetracis-Lycopene => Lycopene. Reaction R07512. No gene is listed for this step.
Step 9: From the product of step 2: 15-cis-Phytoene => all-trans-Phytofluene. 15-cis-Phytoene + Acceptor <=> all-trans-Phytofluene + Reduced acceptor (R09692, EC 1.3.99.28, 1.3.99.29, 1.3.99.31). Catalysed by phytoene desaturase: crtI3 (GCWB2_02265).
Step 10: all-trans-Phytofluene => all-trans-zeta-Carotene. all-trans-Phytofluene + Acceptor <=> all-trans-zeta-Carotene + Reduced acceptor (R04787, EC 1.3.99.28, 1.3.99.29, 1.3.99.31). Catalysed by phytoene desaturase: crtI3.
Step 11: all-trans-zeta-Carotene => all-trans-Neurosporene. all-trans-zeta-Carotene + Reduced acceptor + Oxygen <=> all-trans-Neurosporene + 2 H2O + Acceptor (R04798, EC 1.3.99.26, 1.3.99.28, 1.3.99.31). Catalysed by phytoene desaturase: crtI3.
Step 12: all-trans-Neurosporene => Lycopene. all-trans-Neurosporene + Reduced acceptor + Oxygen <=> Lycopene + Acceptor + 2 H2O (R04800, EC 1.3.99.26, 1.3.99.31). Catalysed by phytoene desaturase: crtI3.

## Zeaxanthin biosynthesis, lycopene => beta-carotene => zeaxanthin (module M01045, partly present)
Step 1: Lycopene <=> gamma-Carotene (R05341, EC 5.5.1.19). Catalysed by lycopene beta-cyclase: crtL (GCWB2_13335).
Step 2: gamma-Carotene <=> beta-Carotene (R03824, EC 5.5.1.19). Catalysed by lycopene beta-cyclase: crtL.
Step 3: beta-Carotene => beta-Cryptoxanthin. Reaction R07558. No gene is listed for this step.
Step 4: beta-Cryptoxanthin => Zeaxanthin. Reaction R07559. No gene is listed for this step.

## Further reactions
- delta-Carotene <=> alpha-Carotene (R06962, EC 5.5.1.19). Catalysed by lycopene beta-cyclase: crtL.
- Prephytoene diphosphate => 15-cis-Phytoene. Prephytoene diphosphate <=> all-trans-Phytoene + Diphosphate (R07270, EC 2.5.1.32). Catalysed by 15-cis-phytoene synthase: crtB.
- all-trans-Neurosporene <=> beta-Zeacarotene (R04801, EC 5.5.1.19). Catalysed by lycopene beta-cyclase: crtL.
- beta-Zeacarotene <=> 7,8-Dihydro-beta-carotene (R07856, EC 5.5.1.19). Catalysed by lycopene beta-cyclase: crtL.

## Modules complete in this genome
- Lycopene biosynthesis, geranylgeranyl-PP => lycopene (M00097)
